# RNA polymerase - Coxiella endosymbiont of Amblyomma nuttalli
KEGG pathway ceno03020
Organism: Coxiella endosymbiont of Amblyomma nuttalli (Prokaryotes > Bacteria > other Gammaproteobacteria > Coxiella)
The steps and any description are KEGG's general ones. This genome's genes are matched to them by orthology.
Class: Genetic Information Processing > Transcription

Genes:
- CEAn_00257: DNA-directed RNA polymerase subunit beta [K03043; EC 2.7.7.6]
- CEAn_00258: DNA-directed RNA polymerase subunit beta' [K03046; EC 2.7.7.6]
- CEAn_00289: DNA-directed RNA polymerase subunit alpha [K03040; EC 2.7.7.6]
- CEAn_00307: DNA-directed RNA polymerase subunit omega [K03060; EC 2.7.7.6]
